Nucleotide Metabolism in Mycobacterium rutilum DSM 45405
Subsystem of EMBL GEMs Mycobacterium rutilum DSM 45405, a genome-scale metabolic model of Mycobacterium rutilum DSM 45405. It holds 3 reactions and 3 genes.
The model file names no subsystems; reactions are grouped by the subsystem or pathway that their identifiers have in BiGG, VMH, KEGG or MetaCyc, so a group may be only a fragment of its pathway.

1. Adenylate kinase (Inorganic triphosphate), EC 2.7.4.3
   AMP + Inorganic triphosphate <=> ADP + Diphosphate  (cytosol)
   Genes: WP_083410187.1

2. CTP synthase  NH3, EC 6.3.4.2
   ATP + Ammonium + UTP => ADP + CTP + 2 H+ + Phosphate  (cytosol)
   Genes: WP_083408841.1

3. 5-Methylcytosine aminohydrolase, EC 3.5.4.1
   H+ + H2O + 5-Methylcytosine <=> Ammonium + Thymine  (cytosol)
   Genes: WP_083406827.1

Genes: WP_083410187.1, WP_083408841.1, WP_083406827.1